GDP-L-fucose biosynthesis via de novo pathway in Thermosinus thermophiluss DSM 23256

Class: Nucleotide-sugar biosynthesis. Proteins placed by automatic annotation (unreviewed entries).

Sub-pathway: GDP-L-fucose from GDP-alpha-D-mannose
Step 2 of 2: GDP-L-fucose synthase (EC 1.1.1.271). Genes: fcl (SAMN05660235_01913, A0A1G7LVX0)
  GDP-beta-L-fucose + NADP(+) = GDP-4-dehydro-alpha-D-rhamnose + NADPH + H(+) [RHEA:18885]
